Translation factors in Lentilactobacillus buchneri ATCC 4005

Genome GCF_018314255.1 (Bacilli); 11 of 21 orthologous groups present.

- TufA, Translation elongation factor EF-Tu, a GTPase (COG0050): KE627_RS09775 (WP_013727577.1, 395 aa)
- Pth, Peptidyl-tRNA hydrolase (COG0193; EC 3.1.1.29): KE627_RS01890 (WP_013728350.1, 186 aa)
- PrfA, Protein chain release factor RF1 (COG0216): KE627_RS10360 (WP_013727671.1, 360 aa)
- Efp, Translation elongation factor P (EF-P)/translation initiation factor 5A (eIF-5A) (COG0231): KE627_RS11845 (WP_013727961.1, 186 aa)
- Tsf, Translation elongation factor EF-Ts (COG0264): KE627_RS10955 (WP_013727786.1, 291 aa)
- InfC, Translation initiation factor IF-3 (COG0290): KE627_RS00355 (WP_014940041.1, 169 aa)
- InfA, Translation initiation factor IF-1 (COG0361): KE627_RS02610 (WP_003559541.1, 72 aa)
- FusA, Translation elongation factor EF-G, a GTPase (COG0480): KE627_RS02730 (WP_013728506.1, 700 aa)
- InfB, Translation initiation factor IF-2, a GTPase (COG0532): KE627_RS11020 (WP_056939128.1, 858 aa)
- PrfB, Protein chain release factor PrfB (COG1186): KE627_RS01055 (WP_013728147.1, 373 aa)
- PrfC, Peptide chain release factor RF-3 (COG4108): KE627_RS02245 (WP_013728415.1, 527 aa)
Not found in this genome: SUI1 (COG0023), SUI2 (COG1093), GCD2 (COG1184), eRF1 (COG1503), GCD7 (COG1601), TIF6 (COG1976), EFB1 (COG2092), SelB (COG3276), TEF1 (COG5256), GCD11 (COG5257)
